# beta-Lactam resistance - Helicobacter enhydrae
KEGG pathway het01501
Organism: Helicobacter enhydrae (Prokaryotes > Bacteria > Campylobacterota > Helicobacter)
Genes are placed on KEGG's reference pathway by orthology. The organism may not use every step.
Class: Human Diseases > Drug resistance: antimicrobial

The beta-lactam antibiotics are the most widely used group of antibiotics, which exert their effect by interfering with the structural crosslinking of peptidoglycans in bacterial cell walls. Over the past decades, a rapid increase in the number of beta-lactam-resistant clinical isolates is observed. Bacterial resistance to beta-lactam antibiotics can be achieved by any of the following strategies: producing inactivating enzymes called beta-lactamases, altering the beta-lactam targets of penicillin-binding proteins (PBPs), reducing transport of beta-lactams into the periplasmic space via changes in porins, and using the mechanisms for exclusion of beta-lactams by way of efflux pumps. Resistance may result from intrinsic properties of organisms, through gene mutations, and through plasmid- and transposon-specified genes.

Interactions and regulation (reference wiring, genes placed by orthology)
- beta-Lactam antibiotics inhibits BBW65_06555 [mrcA], BBW65_01140 [mrdA], BBW65_02205 [ftsI] and the complex of BBW65_00975 [acrA] + BBW65_00985 [tolC].

Genes
- BBW65_00975: hypothetical protein [K03585]
- BBW65_00985: hypothetical protein [K12340]
- BBW65_06555: penicillin-binding protein [K05366; EC 2.4.99.28, 3.4.16.4]
- BBW65_01140: penicillin-binding protein 2 [K05515; EC 3.4.16.4]
- BBW65_02205: hypothetical protein [K03587; EC 3.4.16.4]
